Organism: Arabidopsis thaliana
Source: MapMan bin assignment (MapMan store resource 532)

Genes assigned to this bin (1):
- AN (NAD(P)-binding Rossmann-fold superfamily protein)

MapMan bin: RNA processing > RNA homeostasis > mRNA stress granule formation > regulatory protein (AN)
Identifier: 16.4.9.7
Parent bin: RNA processing > RNA homeostasis > mRNA stress granule formation
